Lipoprotein biosynthesis (diacylglyceryl transfer) in Christiangramia gaetbulicola

Class: Protein modification. Proteins placed by automatic annotation (unreviewed entries).

Member: phosphatidylglycerol--prolipoprotein diacylglyceryl transferase (EC 2.5.1.145). Genes: lgt (C8P64_2485, A0A2T6AE30)
  L-cysteinyl-[prolipoprotein] + a 1,2-diacyl-sn-glycero-3-phospho-(1'-sn-glycerol) = an S-1,2-diacyl-sn-glyceryl-L-cysteinyl-[prolipoprotein] + sn-glycerol 1-phosphate + H(+) [RHEA:56712]
